Lysine biosynthesis in Aeromonas bestiarum
Subsystem of Aeromonas_bestiarum_S19_bc19__testmultiplegenomes_RAST_fbamodel_SEED_model (TheMEMOLab/SalmonMicrobialGenomeAtlas_SMGA), a genome-scale metabolic model of Aeromonas bestiarum. It holds 12 reactions and 9 genes.
The model file names no subsystems; reactions are grouped by the subsystem or pathway that their identifiers have in BiGG, VMH, KEGG or MetaCyc, so a group may be only a fragment of its pathway.

- L-2-Amino-6-oxopimelate -> H2O + H+ + tetrahydrodipicolinate in the cytosol_0. rxn03012 (EC 3.5.99.-), encoded by unknown gene.
- H2O + Succinyl-CoA + tetrahydrodipicolinate -> CoA + N-Succinyl-L-2-amino-6-oxopimelate in the cytosol_0. Succinyl CoA 2 3 4 5 tetrahydropyridine 2 6 dicarboxylate N succinyltransferase (EC 2.3.1.117), encoded by Aeromonas_bestiarum_S19_bc19__testmultiplegenomes.RAST.CDS.2939.
- N-Succinyl-L-2-amino-6-oxopimelate + L-Glutamate -> 2-Oxoglutarate + N-Succinyl-L-2,6-diaminopimelate in the cytosol_0. N Succinyl L 2 6 diaminoheptanedioate 2 oxoglutarate amino transferase (EC 2.6.1.17), encoded by unknown gene.
- H2O + N-Succinyl-L-2,6-diaminopimelate <-> Succinate + LL-2,6-Diaminopimelate in the cytosol_0. N-Succinyl-LL-2,6-diaminoheptanedioate amidohydrolase (EC 3.5.1.18), encoded by Aeromonas_bestiarum_S19_bc19__testmultiplegenomes.RAST.CDS.313.
- LL-2,6-Diaminopimelate <-> meso-2,6-Diaminopimelate in the cytosol_0. LL-2,6-Diaminoheptanedioate 2-epimerase (EC 5.1.1.7), encoded by Aeromonas_bestiarum_S19_bc19__testmultiplegenomes.RAST.CDS.2136.
- ATP + meso-2,6-Diaminopimelate + UDP-N-acetylmuramoyl-L-alanyl-D-glutamate -> ADP + Phosphate + H+ + UDP-N-acetylmuramoyl-L-alanyl-D-gamma-glutamyl-meso-2-6-diaminopimelate in the cytosol_0. UDP N acetylmuramoyl L alanyl D glutamate L meso 2 6 diaminoheptanedioate gamma ligase ADP forming (EC 6.3.2.13), encoded by Aeromonas_bestiarum_S19_bc19__testmultiplegenomes.RAST.CDS.1260.
- ATP + Ala-Ala + UDP-N-acetylmuramoyl-L-alanyl-D-gamma-glutamyl-meso-2-6-diaminopimelate -> ADP + Phosphate + H+ + UDP-N-acetylmuramoyl-L-alanyl-D-glutamyl-6-carboxy-L-lysyl-D-alanyl- D-alanine in the cytosol_0. UDP N acetylmuramoyl L alanyl D glutamyl meso 2 6 diaminoheptanedioate D alanyl D alanine ligaseADP forming (EC 6.3.2.10, 6.3.2.15), encoded by Aeromonas_bestiarum_S19_bc19__testmultiplegenomes.RAST.CDS.1259.
- H+ + meso-2,6-Diaminopimelate -> CO2 + L-Lysine in the cytosol_0. meso 2 6 diaminoheptanedioate carboxy lyase L lysine forming (EC 4.1.1.20), encoded by Aeromonas_bestiarum_S19_bc19__testmultiplegenomes.RAST.CDS.2135.
- NADP + tetrahydrodipicolinate <-> NADPH + H+ + Dihydrodipicolinate in the cytosol_0. 2,3,4,5-Tetrahydrodipicolinate:NADP+ oxidoreductase (EC 1.3.1.26), encoded by Aeromonas_bestiarum_S19_bc19__testmultiplegenomes.RAST.CDS.3524.
- H2O + NADP + tetrahydrodipicolinate <-> NADPH + H+ + (2S,4S)-4-Hydroxy-2,3,4,5-tetrahydrodipicolinate in the cytosol_0. 2,3,4,5-tetrahydrodipicolinate:NADP+ 4-oxidoreductase, encoded by Aeromonas_bestiarum_S19_bc19__testmultiplegenomes.RAST.CDS.3524.
- Pyruvate + L-Aspartate4-semialdehyde <-> H2O + H+ + (2S,4S)-4-Hydroxy-2,3,4,5-tetrahydrodipicolinate in the cytosol_0. L-aspartate-4-semialdehyde hydro-lyase [adding pyruvate and cyclizing; (2S,4S)-4-hydroxy-2,3,4,5-tetrahydrodipicolinate-forming] (EC 4.3.3.7), encoded by Aeromonas_bestiarum_S19_bc19__testmultiplegenomes.RAST.CDS.2262 or Aeromonas_bestiarum_S19_bc19__testmultiplegenomes.RAST.CDS.820.
- H2O + NAD + tetrahydrodipicolinate <-> NADH + H+ + (2S,4S)-4-Hydroxy-2,3,4,5-tetrahydrodipicolinate in the cytosol_0. 2,3,4,5-tetrahydrodipicolinate:NAD+ 4-oxidoreductase (EC 1.17.1.8), encoded by Aeromonas_bestiarum_S19_bc19__testmultiplegenomes.RAST.CDS.3524.